MapMan bin: Protein biosynthesis > organelle machinery > mitochondrial ribosome > small ribosomal subunit proteome > component mtRPS4
Species: Spirodela polyrhiza
Database: MapMan bin assignment (PLAZA 5.0)
Identifier: 17.7.1.2.3
Parent bin: Protein biosynthesis > organelle machinery > mitochondrial ribosome > small ribosomal subunit proteome

Genes assigned to this bin (1):
- Spipo3G0054500
